A KEGG organism pathway
Organism: Methanolacinia petrolearia (Prokaryotes > Archaea > Methanobacteriota > Methanolacinia)
The steps and any description are KEGG's general ones. This genome's genes are matched to them by orthology.

## Genes
* Mpet_2130: protein translocase SEC61 complex, gamma subunit [K07342]
* Mpet_1671: AAA family ATPase, CDC48 subfamily [K13525]
* Mpet_1672: hypothetical protein [K13993]
* Mpet_1829: heat shock protein Hsp20 [K13993]
* Mpet_1771: translation initiation factor 2, alpha subunit [K03237]

This pathway is Protein processing in endoplasmic reticulum - Methanolacinia petrolearia.
KEGG pathway mpi04141
Class: Genetic Information Processing > Folding, sorting and degradation
